UMP biosynthesis via de novo pathway in Ardeotis kori

Class: Pyrimidine metabolism. Proteins placed by automatic annotation (unreviewed entries).

Sub-pathway: orotate from (S)-dihydroorotate (quinone route)
Step 1 of 1: dihydroorotate dehydrogenase (quinone) (EC 1.3.5.2). Genes: Dhodh (ARDKOR_R12824, A0A7K8LUH7)
  (S)-dihydroorotate + a quinone = orotate + a quinol [RHEA:30187]

Sub-pathway: UMP from orotate
Step 2 of 2: orotidine-5'-phosphate decarboxylase (EC 4.1.1.23); orotate phosphoribosyltransferase (EC 2.4.2.10). Genes: Umps (ARDKOR_R12531, A0A7K8KUR9)
  orotidine 5'-phosphate + H(+) = UMP + CO2 [RHEA:11596]
  orotidine 5'-phosphate + diphosphate = orotate + 5-phospho-alpha-D-ribose 1-diphosphate [RHEA:10380]
